Selenocompound metabolism - Alistipes sp. dk3624
KEGG pathway ald00450
Organism: Alistipes sp. dk3624 (Prokaryotes > Bacteria > Bacteroidota > Alistipes)
The steps and any description are KEGG's general ones. This genome's genes are matched to them by orthology.
Class: Metabolism > Metabolism of other amino acids

Reactions:
  L-Selenocysteine => L-Alanine + Hydrogen selenide. L-Selenocysteine + Reduced acceptor <=> Hydrogen selenide + L-Alanine + Acceptor (R03599, EC 4.4.1.16). Catalysed by cysteine desulfurase / selenocysteine lyase: sufS (GFH31_07560).
  L-Selenocystathionine => Selenohomocysteine. L-Selenocystathionine + H2O <=> Selenohomocysteine + Ammonia + Pyruvate (R04941, EC 4.4.1.13). Catalysed by cysteine-S-conjugate beta-lyase: GFH31_09135, GFH31_00160.
  Selenohomocysteine => L-Selenomethionine. Selenohomocysteine + 5-Methyltetrahydropteroyltri-L-glutamate <=> L-Selenomethionine + Tetrahydropteroyltri-L-glutamate (R09365, EC 2.1.1.13). Catalysed by 5-methyltetrahydrofolate--homocysteine methyltransferase: metH (GFH31_03945).
  L-Selenomethionine => Selenomethionyl-tRNA(Met). ATP + L-Selenomethionine + tRNA(Met) <=> AMP + Diphosphate + Selenomethionyl-tRNA(Met) (R04773, EC 6.1.1.10). Catalysed by methionyl-tRNA synthetase: metG (GFH31_08240).
  Selenite => Hydrogen selenide. Hydrogen selenide + 3 NADP+ + 3 H2O <=> Selenite + 3 NADPH + 5 H+ (R03596, EC 1.8.1.9). Catalysed by thioredoxin reductase (NADPH): trxB (GFH31_08785).
  Methylselenic acid => Methaneselenol. 2 NADPH + 2 H+ + Methylselenic acid <=> 2 NADP+ + 2 H2O + Methaneselenol (R09372, EC 1.8.1.9). Catalysed by thioredoxin reductase (NADPH): trxB.
